Pathway: Vitamin B6 metabolism - Corynebacterium rhinophilum
KEGG pathway crhn00750
Organism: Corynebacterium rhinophilum (Prokaryotes > Bacteria > Actinomycetota > Corynebacterium)
Derived from the reference map by orthology, which does not show that the pathway is active here.
Only part of this genome's gene assignments is listed here.
Class: Metabolism > Metabolism of cofactors and vitamins

Reactions:
2-Oxo-3-hydroxy-4-phosphobutanoate <=> O-Phospho-4-hydroxy-L-threonine. O-Phospho-4-hydroxy-L-threonine + 2-Oxoglutarate <=> 2-Oxo-3-hydroxy-4-phosphobutanoate + L-Glutamate (R05085, EC 2.6.1.52). Catalysed by phosphoserine aminotransferase: serC (QP973_003740).
D-Ribose 5-phosphate + D-Glyceraldehyde 3-phosphate + L-Glutamine => Pyridoxal phosphate. D-Ribose 5-phosphate + D-Glyceraldehyde 3-phosphate + L-Glutamine <=> Pyridoxal phosphate + L-Glutamate + 3 H2O + Orthophosphate (R10089, EC 4.3.3.6). Catalysed by pyridoxal 5'-phosphate synthase pdxS subunit: pdxS (QP973_002710); pyridoxal 5'-phosphate synthase pdxT subunit: pdxT (QP973_002715).
O-Phospho-4-hydroxy-L-threonine => 4-Hydroxy-L-threonine. O-Phospho-4-hydroxy-L-threonine + H2O <=> 4-Hydroxy-L-threonine + Orthophosphate (R05086, EC 4.2.3.1). Catalysed by threonine synthase: thrC (QP973_008610).
Pyridoxal => Pyridoxal phosphate. ATP + Pyridoxal <=> ADP + Pyridoxal phosphate (R00174, EC 2.7.1.35). Catalysed by pyridoxine kinase: pdxY (QP973_009080).
Pyridoxine => Pyridoxine phosphate. ATP + Pyridoxine <=> ADP + Pyridoxine phosphate (R01909, EC 2.7.1.35). Catalysed by pyridoxine kinase: pdxY.
Pyridoxamine => Pyridoxamine phosphate. ATP + Pyridoxamine <=> ADP + Pyridoxamine phosphate (R02493, EC 2.7.1.35). Catalysed by pyridoxine kinase: pdxY.

Modules complete in this genome:
Pyridoxal phosphate biosynthesis, R5P + glyceraldehyde-3P + glutamine => pyridoxal-P (M00916)
